AGORA2 Bacteroides fragilis ERR1022457: Nucleotide interconversion
Organism: Bacteroides fragilis ERR1022457
54 reactions and 31 genes.

1. 2,3-Cyclic UMP 3-nucleotidohydrolase, EC 3.1.4.16
   2,3-cyclic UMP(1-) + H2O -> 3-UMP(2-) + H+  (cytosol)
   Genes: ERR1022457.contigs.RAST.CDS.2805

2. 2,3-Cyclic CMP 3-nucleotidohydrolase, EC 3.1.4.16
   2,3-Cyclic CMP + H2O -> 3-cmp + H+  (cytosol)
   Genes: ERR1022457.contigs.RAST.CDS.2805

3. 2,3-Cyclic AMP 3-nucleotidohydrolase, EC 3.1.4.16
   2,3-Cyclic AMP + H2O -> 3-AMP(2-) + H+  (cytosol)
   Genes: ERR1022457.contigs.RAST.CDS.2805

4. 2,3-Cyclic GMP 3-nucleotidohydrolase, EC 3.1.4.16
   2,3-Cyclic GMP + H2O -> 3-GMP + H+  (cytosol)
   Genes: ERR1022457.contigs.RAST.CDS.2805

5. Adenylate Kinase, EC 2.7.4.3
   AMP + ATP <-> 2 ADP  (cytosol)
   Genes: ERR1022457.contigs.RAST.CDS.991

6. Adenylate Cyclase, EC 4.6.1.1
   ATP -> 3,5-cyclic AMP(1-) + Diphosphate  (cytosol)
   Genes: ERR1022457.contigs.RAST.CDS.385 or ERR1022457.contigs.RAST.CDS.385

7. ADPribose Diphosphatase, EC 3.6.1.13
   ADPribose + H2O -> AMP + 2 H+ + alpha-D-Ribose 5-phosphate  (cytosol)
   Genes: ERR1022457.contigs.RAST.CDS.644 or ERR1022457.contigs.RAST.CDS.4664

8. Adenylosuccinate Synthase, EC 6.3.4.4
   L-aspartate + GTP + IMP -> N6-(1,2-Dicarboxyethyl)-AMP + GDP + 2 H+ + phosphate  (cytosol)
   Genes: ERR1022457.contigs.RAST.CDS.635

9. AMP nucleosidase, EC 3.2.2.4
   AMP + H2O -> Adenine + alpha-D-Ribose 5-phosphate  (cytosol)
   Genes: ERR1022457.contigs.RAST.CDS.3239

10. Purine-Nucleoside Phosphorylase (Adenosine), EC 2.4.2.1
   Adenosine + phosphate <-> Adenine + alpha-D-Ribose 1-phosphate  (cytosol)
   Genes: ERR1022457.contigs.RAST.CDS.4096 or ERR1022457.contigs.RAST.CDS.2340

11. Purine-Nucleoside Phosphorylase (Xanthosine), EC 2.4.2.-, 2.4.2.1
   phosphate + xanthosine <-> alpha-D-Ribose 1-phosphate + Xanthine  (cytosol)
   Genes: ERR1022457.contigs.RAST.CDS.4096 or ERR1022457.contigs.RAST.CDS.2340

12. 3, 5-Bisphosphate Nucleotidase, EC 3.1.3.7, 3.1.3.97
   H2O + adenosine 3,5-bismonophosphate(4-) -> AMP + phosphate  (cytosol)
   Genes: ERR1022457.contigs.RAST.CDS.3788

13. ATPcytidine 5-Phosphotransferase, EC 2.7.1.213, 2.7.1.48
   ATP + Cytidine -> ADP + CMP + H+  (cytosol)
   Genes: ERR1022457.contigs.RAST.CDS.4294 or ERR1022457.contigs.RAST.CDS.4006

14. cytidine kinase (GTP), EC 2.7.1.213, 2.7.1.48
   Cytidine + GTP -> CMP + GDP + H+  (cytosol)
   Genes: ERR1022457.contigs.RAST.CDS.4294 or ERR1022457.contigs.RAST.CDS.4006

15. Cytidylate Kinase (CMP), EC 2.7.4.14, 2.7.4.25
   ATP + CMP <-> ADP + CDP  (cytosol)
   Genes: ERR1022457.contigs.RAST.CDS.143 or ERR1022457.contigs.RAST.CDS.1756

16. Nucleoside-Diphosphate Kinase (ATP:CDP), EC 2.7.4.6
   ATP + CDP <-> ADP + CTP  (cytosol)
   Genes: ERR1022457.contigs.RAST.CDS.1961

17. ribonucleoside-triphosphate reductase (CTP), EC 1.17.4.2
   CTP + Reduced thioredoxin -> dCTP + H2O + Oxidized thioredoxin  (cytosol)
   Genes: ERR1022457.contigs.RAST.CDS.1224 or ERR1022457.contigs.RAST.CDS.3067

18. Nucleoside-Diphosphate Kinase (ATP:dCDP), EC 2.7.4.6
   ATP + dCDP <-> ADP + dCTP  (cytosol)
   Genes: ERR1022457.contigs.RAST.CDS.1961

19. Cytidylate Kinase (dCMP), EC 2.7.4.13, 2.7.4.14, 2.7.4.25
   ATP + dCMP <-> ADP + dCDP  (cytosol)
   Genes: ERR1022457.contigs.RAST.CDS.143 or ERR1022457.contigs.RAST.CDS.1756

20. Deoxyguanylate Kinase (dGMP:ATP), EC 2.7.4.12, 2.7.4.13, 2.7.4.8
   ATP + dGMP <-> ADP + dGDP  (cytosol)
   Genes: ERR1022457.contigs.RAST.CDS.1208

21. Nucleoside-Diphosphate Kinase (ATP:dGDP), EC 2.7.4.6
   ATP + dGDP <-> ADP + dGTP  (cytosol)
   Genes: ERR1022457.contigs.RAST.CDS.1961

22. Nucleoside triphosphate tripolyhydrolase, EC 3.1.5.1
   dGTP + H2O -> Deoxyguanosine + triphosphate(5-)  (cytosol)
   Genes: ERR1022457.contigs.RAST.CDS.228

23. adenylate kinase (Inorganic triphosphate), EC 2.7.4.3
   AMP + triphosphate(5-) <-> ADP + Diphosphate  (cytosol)
   Genes: ERR1022457.contigs.RAST.CDS.991

24. Deoxyuridine Kinase (ATP:Deoxyuridine), EC 2.7.1.145, 2.7.1.21
   ATP + Deoxyuridine -> ADP + dUMP + H+  (cytosol)
   Genes: ERR1022457.contigs.RAST.CDS.951

25. Thymidylate Synthase, EC 2.1.1.45
   dUMP + 5,10-Methylenetetrahydrofolate -> 7,8-Dihydrofolate + dTMP  (cytosol)
   Genes: ERR1022457.contigs.RAST.CDS.1319

26. DTMP Kinase, EC 2.7.4.12, 2.7.4.13, 2.7.4.9
   ATP + dTMP -> ADP + dTDP  (cytosol)

27. Nucleoside-Diphosphate Kinase (ATP:dTDP), EC 2.7.4.6
   ATP + dTDP <-> ADP + dTTP  (cytosol)
   Genes: ERR1022457.contigs.RAST.CDS.1961

28. Deoxyuridine Phosphorylase, EC 2.4.2.1, 2.4.2.2, 2.4.2.3, 2.4.2.4
   Deoxyuridine + phosphate <-> 2-Deoxy-D-ribose 1-phosphate + uracil  (cytosol)
   Genes: ERR1022457.contigs.RAST.CDS.2340 or ERR1022457.contigs.RAST.CDS.4096

29. IMP Dehydrogenase, EC 1.1.1.205
   H2O + IMP + NAD+ -> H+ + NADH + Xanthosine 5-phosphate  (cytosol)
   Genes: ERR1022457.contigs.RAST.CDS.127

30. GMP Synthase, EC 6.3.5.2
   ATP + L-glutamine + H2O + Xanthosine 5-phosphate -> AMP + L-glutamate + GMP + 2 H+ + Diphosphate  (cytosol)
   Genes: ERR1022457.contigs.RAST.CDS.2111 or ERR1022457.contigs.RAST.CDS.2911

31. Guanylate Kinase (GMP:ATP), EC 2.7.4.8
   ATP + GMP <-> ADP + GDP  (cytosol)
   Genes: ERR1022457.contigs.RAST.CDS.1208

32. guanylate kinase (GMPdATP), EC 2.7.4.8
   dATP + GMP <-> dADP + GDP  (cytosol)
   Genes: ERR1022457.contigs.RAST.CDS.1208

33. Nucleoside-Diphosphate Kinase (ATP:dADP), EC 2.7.4.6
   ATP + dADP <-> ADP + dATP  (cytosol)
   Genes: ERR1022457.contigs.RAST.CDS.1961

34. ATP:AMP Phosphotransferase Ec:2.7.4.11
   ATP + dAMP(2-) <-> ADP + dADP  (cytosol)
   Genes: ERR1022457.contigs.RAST.CDS.991

35. 5-Nucleotidase (GMP), EC 3.1.3.5
   GMP + H2O -> Guanosine + phosphate  (cytosol)
   Genes: ERR1022457.contigs.RAST.CDS.4043 or ERR1022457.contigs.RAST.CDS.2805 or ERR1022457.contigs.RAST.CDS.4044

36. 5-Nucleotidase (XMP), EC 3.1.3.5
   H2O + Xanthosine 5-phosphate -> phosphate + xanthosine  (cytosol)
   Genes: ERR1022457.contigs.RAST.CDS.4044 or ERR1022457.contigs.RAST.CDS.4043 or ERR1022457.contigs.RAST.CDS.2805

37. Nucleoside-Diphosphate Kinase (ATP:GDP), EC 2.7.4.6
   ATP + GDP <-> ADP + GTP  (cytosol)
   Genes: ERR1022457.contigs.RAST.CDS.1961

38. Nucleoside-Diphosphate Kinase (ATP:UDP), EC 2.7.4.6
   ATP + UDP <-> ADP + UTP  (cytosol)
   Genes: ERR1022457.contigs.RAST.CDS.1961

39. CTP Synthase (NH3), EC 6.3.4.2
   ATP + Ammonium + UTP -> ADP + CTP + 2 H+ + phosphate  (cytosol)
   Genes: ERR1022457.contigs.RAST.CDS.5127

40. UTPcytidine 5-phosphotransferase, EC 2.7.1.48
   Cytidine + UTP -> CMP + H+ + UDP  (cytosol)
   Genes: ERR1022457.contigs.RAST.CDS.4294 or ERR1022457.contigs.RAST.CDS.4006

41. ribonucleoside-triphosphate reductase (UTP), EC 1.17.4.2
   Reduced thioredoxin + UTP -> dUTP + H2O + Oxidized thioredoxin  (cytosol)
   Genes: ERR1022457.contigs.RAST.CDS.1224 or ERR1022457.contigs.RAST.CDS.3067

42. Nucleoside-Diphosphate Kinase (ATP:dUDP), EC 2.7.4.6
   ATP + dUDP <-> ADP + dUTP  (cytosol)
   Genes: ERR1022457.contigs.RAST.CDS.1961

43. 5-Nucleotidase (dAMP), EC 3.1.3.5, 3.1.3.89
   dAMP(2-) + H2O -> 2-deoxyadenosine + phosphate  (cytosol)
   Genes: ERR1022457.contigs.RAST.CDS.4044 or ERR1022457.contigs.RAST.CDS.2805 or ERR1022457.contigs.RAST.CDS.4043

44. 5-Nucleotidase (AMP), EC 3.1.3.5
   AMP + H2O -> Adenosine + phosphate  (cytosol)
   Genes: ERR1022457.contigs.RAST.CDS.2805 or ERR1022457.contigs.RAST.CDS.4043 or ERR1022457.contigs.RAST.CDS.4044

45. 5-Nucleotidase (dGMP), EC 3.1.3.5, 3.1.3.89
   dGMP + H2O -> Deoxyguanosine + phosphate  (cytosol)
   Genes: ERR1022457.contigs.RAST.CDS.4043 or ERR1022457.contigs.RAST.CDS.2805 or ERR1022457.contigs.RAST.CDS.4044

46. guanosine-3,5-bis(diphosphate) 3-diphosphatase, EC 3.1.7.2
   H2O + Guanosine 3,5-bis(diphosphate) -> GDP + Diphosphate  (cytosol)
   Genes: ERR1022457.contigs.RAST.CDS.2069

47. ribonucleoside-triphosphate reductase (ATP), EC 1.17.4.2
   ATP + Reduced thioredoxin -> dATP + H2O + Oxidized thioredoxin  (cytosol)
   Genes: ERR1022457.contigs.RAST.CDS.1224 or ERR1022457.contigs.RAST.CDS.3067

48. ribonucleoside-triphosphate reductase (GTP), EC 1.17.4.2
   GTP + Reduced thioredoxin -> dGTP + H2O + Oxidized thioredoxin  (cytosol)
   Genes: ERR1022457.contigs.RAST.CDS.3067 or ERR1022457.contigs.RAST.CDS.1224

49. Sulfate Adenylyltransferase, EC 2.7.7.4
   ATP + H+ + sulfate -> 5-adenylyl sulfate(2-) + Diphosphate  (cytosol)
   Genes: ERR1022457.contigs.RAST.CDS.3785 or ERR1022457.contigs.RAST.CDS.3784

50. Adenylyl-Sulfate Kinase, EC 2.7.1.25
   5-adenylyl sulfate(2-) + ATP -> ADP + H+ + Phosphoadenosine phosphosulfate  (cytosol)
   Genes: ERR1022457.contigs.RAST.CDS.3786

51. Thymidine Kinase (ATP:Thymidine), EC 2.7.1.145, 2.7.1.21
   ATP + Thymidine -> ADP + dTMP + H+  (cytosol)
   Genes: ERR1022457.contigs.RAST.CDS.951

52. uridylate kinase (UMP), EC 2.7.4.22
   ATP + UMP -> ADP + UDP  (cytosol)

53. ITPcytidine 5-phosphotransferase, EC 2.7.4.14
   Cytidine + ITP(3-) -> CMP + H+ + IDP(3-)  (cytosol)
   Genes: ERR1022457.contigs.RAST.CDS.143 or ERR1022457.contigs.RAST.CDS.1756

54. Nucleoside-Diphosphate Kinase (ATP:IDP), EC 2.7.4.6
   ATP + IDP(3-) <-> ADP + ITP(3-)  (cytosol)
   Genes: ERR1022457.contigs.RAST.CDS.1961

Genes: ERR1022457.contigs.RAST.CDS.2805, ERR1022457.contigs.RAST.CDS.991, ERR1022457.contigs.RAST.CDS.385, ERR1022457.contigs.RAST.CDS.644, ERR1022457.contigs.RAST.CDS.4664, ERR1022457.contigs.RAST.CDS.3786, ERR1022457.contigs.RAST.CDS.635, ERR1022457.contigs.RAST.CDS.3239, ERR1022457.contigs.RAST.CDS.3788, ERR1022457.contigs.RAST.CDS.5127, ERR1022457.contigs.RAST.CDS.4294, ERR1022457.contigs.RAST.CDS.4006, ERR1022457.contigs.RAST.CDS.143, ERR1022457.contigs.RAST.CDS.1756, ERR1022457.contigs.RAST.CDS.1208, ERR1022457.contigs.RAST.CDS.951, ERR1022457.contigs.RAST.CDS.2340, ERR1022457.contigs.RAST.CDS.4096, ERR1022457.contigs.RAST.CDS.2111, ERR1022457.contigs.RAST.CDS.2911, ERR1022457.contigs.RAST.CDS.127, ERR1022457.contigs.RAST.CDS.1961, ERR1022457.contigs.RAST.CDS.4044, ERR1022457.contigs.RAST.CDS.4043, ERR1022457.contigs.RAST.CDS.228, ERR1022457.contigs.RAST.CDS.2069, ERR1022457.contigs.RAST.CDS.1224, ERR1022457.contigs.RAST.CDS.3067, ERR1022457.contigs.RAST.CDS.3785, ERR1022457.contigs.RAST.CDS.3784, ERR1022457.contigs.RAST.CDS.1319